EMBL GEMs Janibacter corallicola NBRC 107790: Transport
Organism: Janibacter corallicola NBRC 107790
77 reactions and 60 genes.
The model file names no subsystems; reactions are grouped by the subsystem or pathway that their identifiers have in BiGG, VMH, KEGG or MetaCyc, so a group may be only a fragment of its pathway.

- H+ [extracellular space] + 2-Phosphoglycolate [extracellular space] <=> 2-Phosphoglycolate [cytosol] + H+ [cytosol]. 2 Phosphoglycolate transport inout via proton symport, no gene assigned.
- L Arabinitol [extracellular space] <=> L Arabinitol [cytosol]. L arabinitol transport via passive diffusion, no gene assigned.
- 4-Aminobenzoate [extracellular space] <=> 4-Aminobenzoate [cytosol]. 4 aminobenzoate extracellular to cytosol, no gene assigned.
- Phosphoenolpyruvate [cytosol] + N-Acetyl-D-glucosamine [extracellular space] => N-Acetyl-D-glucosamine 6-phosphate [cytosol] + Pyruvate [cytosol]. N-Acetyl-D-glucosamine transport via PEP:Pyr PTS, encoded by WP_068253055.1 and WP_068253058.1 and WP_084342732.1.
- ATP [cytosol] + H2O [cytosol] + R Acetoin [extracellular space] => ADP [cytosol] + H+ [cytosol] + Phosphate [cytosol] + R Acetoin [cytosol]. Acetoin transport via ABC system, no gene assigned.
- Acetyl-cystine-bimane [cytosol] <=> Acetyl-cystine-bimane [extracellular space]. ACYSBMNt, no gene assigned.
- Adenosine [extracellular space] + H+ [extracellular space] => Adenosine [cytosol] + H+ [cytosol]. Adenosine transport in via proton symport, encoded by WP_068251796.1.
- L-Arabinose [extracellular space] + H+ [extracellular space] <=> L-Arabinose [cytosol] + H+ [cytosol]. L-arabinose transport via proton symport, encoded by WP_068254851.1 or WP_084342744.1.
- L-Asparagine [extracellular space] + H+ [extracellular space] <=> L-Asparagine [cytosol] + H+ [cytosol]. L asparagine reversible transport via proton symport, no gene assigned.
- Bimane [cytosol] <=> Bimane [extracellular space]. BMNt, no gene assigned.
- ATP [cytosol] + Cadmium [cytosol] + H2O [cytosol] => ADP [cytosol] + H+ [cytosol] + Phosphate [cytosol] + Cadmium [extracellular space]. Cadmium transport out via ABC system (EC 3.6.3.46), encoded by WP_068256101.1.
- Cadmium [cytosol] + H+ [extracellular space] + Potassium [extracellular space] => H+ [cytosol] + Potassium [cytosol] + Cadmium [extracellular space]. Cadminum transport out via antiport, encoded by WP_068252816.1.
- ATP [cytosol] + H2O [cytosol] + Choline [extracellular space] => ADP [cytosol] + Choline [cytosol] + H+ [cytosol] + Phosphate [cytosol]. Choline transport via ABC system, encoded by WP_068256661.1 and WP_068256663.1 and WP_068256666.1 and WP_068256669.1.
- Co2+ [cytosol] <=> Co2+ [extracellular space]. Cobalt (Co+2) transport via diffusion (extracellular to cytoplasm), encoded by WP_068250913.1.
- ATP [cytosol] + H2O [cytosol] + L-Carnitine [extracellular space] => ADP [cytosol] + L-Carnitine [cytosol] + H+ [cytosol] + Phosphate [cytosol]. L-carnitine transport via ABC system, encoded by WP_068256661.1 and WP_068256663.1 and WP_068256666.1 and WP_068256669.1.
- Cytosine [extracellular space] + H+ [extracellular space] => Cytosine [cytosol] + H+ [cytosol]. Cytosine transport in via proton symport, encoded by WP_068251796.1.
- Cytidine [extracellular space] + H+ [extracellular space] => Cytidine [cytosol] + H+ [cytosol]. Cytidine transport in via proton symport, encoded by WP_068257120.1.
- H+ [extracellular space] + Diacetyl [cytosol] => H+ [cytosol] + Diacetyl [extracellular space]. Diacetyl transport out via proton antiport, no gene assigned.
- D-Alanine [extracellular space] + H+ [extracellular space] <=> D-Alanine [cytosol] + H+ [cytosol]. D-alanine transport via proton symport, encoded by WP_068249801.1 or WP_068257205.1.
- H+ [extracellular space] + D-Serine [extracellular space] <=> H+ [cytosol] + D-Serine [cytosol]. D-serine transport via proton symport, encoded by WP_068249801.1.
- ATP [cytosol] + H2O [cytosol] + Fe2+ [extracellular space] => ADP [cytosol] + Fe2+ [cytosol] + H+ [cytosol] + Phosphate [cytosol]. Iron (II) transport via ABC system, encoded by WP_068251615.1.
- Fe3+ [extracellular space] => Fe3+ [cytosol]. Ferric iron uptake, plasma membrane, encoded by WP_068252456.1 and WP_068252460.1 and WP_068252463.1.
- H+ [extracellular space] + Folate [extracellular space] <=> H+ [cytosol] + Folate [cytosol]. Folate transport via proton simport, no gene assigned.
- 2 Phosphate [cytosol] + D-Glucose 1-phosphate [extracellular space] => D-Glucose 1-phosphate [cytosol] + 2 Phosphate [extracellular space]. Glucose 1 phosphate transport via phosphate antiport, no gene assigned.
- D-Galactose [extracellular space] + H+ [extracellular space] => D-Galactose [cytosol] + H+ [cytosol]. D galactose transport in via proton symport, encoded by WP_084342502.1 or WP_084342744.1.
- D-Galacturonate [extracellular space] + H+ [extracellular space] <=> D-Galacturonate [cytosol] + H+ [cytosol]. D-galacturonate transport via proton symport, reversible, encoded by WP_084342619.1.
- Phosphoenolpyruvate [cytosol] + D-Glucosamine [extracellular space] => D-Glucosamine 6-phosphate [cytosol] + Pyruvate [cytosol]. D-glucosamine transport via PEP:Pyr PTS, encoded by WP_068253055.1 and WP_068253058.1 and WP_084342732.1.
- ATP [cytosol] + H2O [cytosol] + D-Glucose [extracellular space] => ADP [cytosol] + D-Glucose [cytosol] + H+ [cytosol] + Phosphate [cytosol]. D-glucose transport via ABC system (EC 3.6.3.17), encoded by WP_068249738.1 and WP_068249740.1 and WP_068249742.1.
- H+ [extracellular space] + D Gluconate [extracellular space] => H+ [cytosol] + D Gluconate [cytosol]. D gluconate transport via proton symport, encoded by WP_068250463.1.
- D-Gluconate [extracellular space] + H+ [extracellular space] <=> D-Gluconate [cytosol] + H+ [cytosol]. D-gluconate transport via proton symport, reversible, encoded by WP_068250463.1 or WP_068253623.1.
- D-Glucuronate [extracellular space] + H+ [extracellular space] <=> D-Glucuronate [cytosol] + H+ [cytosol]. D-glucuronate transport via proton symport, reversible, encoded by WP_084342619.1.
- ATP [cytosol] + H2O [cytosol] + L-Glutamate [extracellular space] => ADP [cytosol] + L-Glutamate [cytosol] + H+ [cytosol] + Phosphate [cytosol]. L-glutamate transport via ABC system (EC 3.6.3.21), encoded by WP_068252265.1 and WP_068252269.1.
- L-Glutamate [extracellular space] + H+ [extracellular space] <=> L-Glutamate [cytosol] + H+ [cytosol]. L glutamate transport via proton symport  reversible, encoded by WP_068250048.1.
- L-Glutamate [extracellular space] + Sodium [extracellular space] => L-Glutamate [cytosol] + Sodium [cytosol]. Na+/glutamate symport, encoded by WP_068250048.1.
- ATP [cytosol] + H2O [cytosol] + Glycine betaine [extracellular space] => ADP [cytosol] + Glycine betaine [cytosol] + H+ [cytosol] + Phosphate [cytosol]. Glycine betaine transport via ABC system, encoded by (WP_068257356.1 and WP_068257359.1 and WP_068257360.1) or (WP_068256661.1 and WP_068256663.1 and WP_068256666.1 and WP_068256669.1).
- Glycine betaine [extracellular space] + H+ [extracellular space] <=> Glycine betaine [cytosol] + H+ [cytosol]. Glycine betaine transport via proton symport, reversible, encoded by WP_068256440.1 or WP_084342531.1 or WP_084342808.1.
- Glycogen [extracellular space] => Glycogen [cytosol]. Glycogen transport in, no gene assigned.
- H+ [periplasm] + Hexadecanoate (n-C16:0) [periplasm] => H+ [cytosol] + Hexadecanoate (n-C16:0) [cytosol]. Hexadecanoate transport via proton symport, encoded by WP_068255805.1.
- ATP [cytosol] + H2O [cytosol] + Hexanesulfonate [extracellular space] => ADP [cytosol] + H+ [cytosol] + Phosphate [cytosol] + Hexanesulfonate [cytosol]. Hexanesulfonate transport via ABC system, no gene assigned.
- Hg2+ [extracellular space] <=> Hg2+ [cytosol]. Mercury transport, encoded by WP_068250571.1.
- H+ [extracellular space] + L-Histidine [extracellular space] <=> H+ [cytosol] + L-Histidine [cytosol]. L histidine reversible transport via proton symport, encoded by WP_068254009.1 or WP_068256826.1.
- Indole 3 acetaldehyde [cytosol] <=> Indole 3 acetaldehyde [extracellular space]. Indoleacetaldehyde transport  extracellular, no gene assigned.
- H+ [extracellular space] + L-Isoleucine [extracellular space] <=> H+ [cytosol] + L-Isoleucine [cytosol]. L isoleucine reversible transport via proton symport, encoded by WP_068250075.1 and WP_068250078.1.
- H+ [extracellular space] + Inosine [extracellular space] => H+ [cytosol] + Inosine [cytosol]. Inosine transport in via proton symport, encoded by WP_068251796.1.
- H+ [extracellular space] + L-Leucine [extracellular space] <=> H+ [cytosol] + L-Leucine [cytosol]. L leucine reversible transport via proton symport, encoded by WP_068250075.1 and WP_068250078.1.
- L-Lysine [cytosol] + H+ [extracellular space] => H+ [cytosol] + L-Lysine [extracellular space]. L lysine transport out via proton antiport reversible, encoded by WP_068254260.1.
- ATP [cytosol] + H2O [cytosol] + Maltose [extracellular space] => ADP [cytosol] + H+ [cytosol] + Maltose [cytosol] + Phosphate [cytosol]. Maltose transport via ABC system (EC 3.6.3.19), encoded by WP_068249738.1 and WP_068249740.1 and WP_068249742.1.
- ATP [cytosol] + H2O [cytosol] + Maltoheptaose [extracellular space] => ADP [cytosol] + H+ [cytosol] + Maltoheptaose [cytosol] + Phosphate [cytosol]. MALTHPabc, encoded by WP_068249738.1 and WP_068249740.1 and WP_068249742.1.
- Magnesium [extracellular space] => Magnesium [cytosol]. Magnesium transport in/out via permease (no H+), encoded by WP_068249875.1 or WP_068250913.1.
- ATP [cytosol] + H2O [cytosol] + Mn2+ [extracellular space] => ADP [cytosol] + H+ [cytosol] + Mn2+ [cytosol] + Phosphate [cytosol]. Manganese transport via ABC system (EC 3.6.3.35), encoded by WP_068254146.1.
- H+ [extracellular space] + Mn2+ [extracellular space] => H+ [cytosol] + Mn2+ [cytosol]. Manganese transport in via proton symport, encoded by WP_068253609.1.
- Sodium [cytosol] + 2 H+ [extracellular space] => 2 H+ [cytosol] + Sodium [extracellular space]. Sodium proton antiporter (H:NA is 2), encoded by WP_084342698.1.
- ATP [cytosol] + H2O [cytosol] + Nickel [extracellular space] => ADP [cytosol] + H+ [cytosol] + Nickel [cytosol] + Phosphate [cytosol]. Nickel transport via ABC system (EC 3.6.3.24), no gene assigned.
- Nitrite [cytosol] + Nitrate [extracellular space] => Nitrate [cytosol] + Nitrite [extracellular space]. Nitrate transport in via nitrite antiport, no gene assigned.
- H+ [periplasm] + Undecaprenyl diphosphate galactose-rhamnose-mannose-abequose-acetyl [cytosol] => H+ [cytosol] + Undecaprenyl diphosphate galactose-rhamnose-mannose-abequose-acetyl [periplasm]. O-antigen unit (O5) translocase, no gene assigned.
- Undecaprenyl diphosphate galactose-rhamnose-mannose-abequose-acetyl [periplasm] => Undecaprenyl diphosphate galactose-rhamnose-mannose-abequose-acetyl [extracellular space]. O-antigen unit (O5) translocase, no gene assigned.
- H+ [extracellular space] + Phenylacetic acid [extracellular space] <=> H+ [cytosol] + Phenylacetic acid [cytosol]. PACt2r, no gene assigned.
- Phthiocerol dimycocerosate A (Mtb) [cytosol] => Phthiocerol dimycocerosate A (Mtb) [extracellular space]. Pdima translocase, no gene assigned.
- ATP [cytosol] + H2O [cytosol] + Phosphate [extracellular space] => ADP [cytosol] + H+ [cytosol] + 2 Phosphate [cytosol]. Phosphate transport via ABC system (EC 3.6.3.27), encoded by WP_068254912.1.
- ATP [cytosol] + H2O [cytosol] + L-Proline [extracellular space] => ADP [cytosol] + H+ [cytosol] + Phosphate [cytosol] + L-Proline [cytosol]. L-proline transport via ABC system, encoded by (WP_068257356.1 and WP_068257359.1 and WP_068257360.1) or (WP_068256661.1 and WP_068256663.1 and WP_068256666.1 and WP_068256669.1).
- ATP [cytosol] + H2O [cytosol] + Putrescine [extracellular space] => ADP [cytosol] + H+ [cytosol] + Phosphate [cytosol] + Putrescine [cytosol]. Putrescine transport via ABC system (EC 3.6.3.31), no gene assigned.
- ATP [cytosol] + H2O [cytosol] + D-Ribose [extracellular space] => ADP [cytosol] + H+ [cytosol] + Phosphate [cytosol] + D-Ribose [cytosol]. D-ribose transport via ABC system (EC 3.6.3.17), encoded by WP_068249738.1 and WP_068249740.1 and WP_068249742.1.
- ATP [cytosol] + H2O [cytosol] + L-Serine [periplasm] => ADP [cytosol] + H+ [cytosol] + Phosphate [cytosol] + L-Serine [cytosol]. L-serine transport via ABC system (periplasm), encoded by WP_068252524.1 and WP_068252527.1 and WP_068252684.1 and WP_068252689.1 and WP_084342695.1.
- H+ [extracellular space] + Shikimate [extracellular space] <=> H+ [cytosol] + Shikimate [cytosol]. SKMt2, encoded by WP_084342890.1.
- ATP [cytosol] + H2O [cytosol] + Spermidine [extracellular space] => ADP [cytosol] + H+ [cytosol] + Phosphate [cytosol] + Spermidine [cytosol]. Spermidine transport via ABC system (EC 3.6.3.31), no gene assigned.
- Sulfur [extracellular space] <=> Sulfur [cytosol]. Sulfur diffusion, spontaneous (no gene).
- ATP [cytosol] + H2O [cytosol] + Thiamin [extracellular space] => ADP [cytosol] + H+ [cytosol] + Phosphate [cytosol] + Thiamin [cytosol]. Thiamine transport via ABC system, no gene assigned.
- H+ [extracellular space] + Thymidine [extracellular space] => H+ [cytosol] + Thymidine [cytosol]. Thymidine transport in via proton symport, encoded by WP_068257120.1.
- H+ [extracellular space] + L-Threonine [extracellular space] <=> H+ [cytosol] + L-Threonine [cytosol]. L threonine reversible transport via proton symport, encoded by WP_084342620.1.
- ATP [cytosol] + H2O [cytosol] + Trehalose [extracellular space] => ADP [cytosol] + H+ [cytosol] + Phosphate [cytosol] + Trehalose [cytosol]. Trehalose  transport via ABC system, encoded by WP_068249738.1 and WP_068249740.1 and WP_068249742.1.
- H+ [extracellular space] + Uracil [extracellular space] => H+ [cytosol] + Uracil [cytosol]. Uracil transport in via proton symport, encoded by WP_068251378.1.
- H+ [extracellular space] + Urate [extracellular space] <=> H+ [cytosol] + Urate [cytosol]. Urate permease, no gene assigned.
- H+ [extracellular space] + L-Valine [extracellular space] <=> H+ [cytosol] + L-Valine [cytosol]. L valine reversible transport via proton symport, encoded by WP_068250075.1 and WP_068250078.1.
- ATP [cytosol] + H2O [cytosol] + Cu2+ [extracellular space] => ADP [cytosol] + Cu2+ [cytosol] + H+ [cytosol] + Phosphate [cytosol]. Copper transport via ABC system (EC 3.6.3.4), encoded by WP_084342586.1.
- ATP [cytosol] + Cu2+ [cytosol] + H2O [cytosol] => ADP [cytosol] + H+ [cytosol] + Phosphate [cytosol] + Cu2+ [extracellular space]. Copper export via ATPase (EC 3.6.3.4), encoded by WP_068252705.1 or WP_068256101.1 or WP_084342586.1 or WP_084342682.1 or WP_084342713.1.
- Zinc [cytosol] + H+ [extracellular space] + Potassium [extracellular space] => H+ [cytosol] + Potassium [cytosol] + Zinc [extracellular space]. Zinc transport out via antiport, encoded by WP_068252816.1.
- ATP [cytosol] + H2O [cytosol] + Zinc [extracellular space] => ADP [cytosol] + H+ [cytosol] + Phosphate [cytosol] + Zinc [cytosol]. Zinc transport via ABC system (EC 3.6.3.5), encoded by WP_068254146.1.